Riboflavin biosynthesis in Candidatus Regiella insecticola LSR1

Class: Cofactor biosynthesis. Proteins placed by automatic annotation (unreviewed entries).

Sub-pathway: 2-hydroxy-3-oxobutyl phosphate from D-ribulose 5-phosphate
Step 1 of 1: 3,4-dihydroxy-2-butanone-4-phosphate synthase (EC 4.1.99.12). Genes: ribB (REG_0203, E0WQN0)
  D-ribulose 5-phosphate = (2S)-2-hydroxy-3-oxobutyl phosphate + formate + H(+) [RHEA:18457]

Sub-pathway: 5-amino-6-(D-ribitylamino)uracil from GTP
Step 1 of 4: GTP cyclohydrolase II (EC 3.5.4.25). Genes: ribA (REG_1537, E0WU06)
  GTP + 4 H2O = 2,5-diamino-6-hydroxy-4-(5-phosphoribosylamino)-pyrimidine + formate + 2 phosphate + 3 H(+) [RHEA:23704]
Step 2 of 4: diaminohydroxyphosphoribosylaminopyrimidine deaminase (EC 3.5.4.26); 5-amino-6-(5-phosphoribosylamino)uracil reductase (EC 1.1.1.193). Genes: ribD (REG_0821, E0WS87)
  2,5-diamino-6-hydroxy-4-(5-phosphoribosylamino)-pyrimidine + H2O + H(+) = 5-amino-6-(5-phospho-D-ribosylamino)uracil + NH4(+) [RHEA:21868]
  5-amino-6-(5-phospho-D-ribitylamino)uracil + NADP(+) = 5-amino-6-(5-phospho-D-ribosylamino)uracil + NADPH + H(+) [RHEA:17845]

Sub-pathway: riboflavin from 2-hydroxy-3-oxobutyl phosphate and 5-amino-6-(D-ribitylamino)uracil
Step 1 of 2: 6,7-dimethyl-8-ribityllumazine synthase (EC 2.5.1.78). Genes: ribE (REG_0820, E0WS86)
  (2S)-2-hydroxy-3-oxobutyl phosphate + 5-amino-6-(D-ribitylamino)uracil = 6,7-dimethyl-8-(1-D-ribityl)lumazine + phosphate + 2 H2O + H(+) [RHEA:26152]
Step 2 of 2: riboflavin synthase (EC 2.5.1.9). Genes: ribC (REG_1582, E0WU37)
  2 6,7-dimethyl-8-(1-D-ribityl)lumazine + H(+) = 5-amino-6-(D-ribitylamino)uracil + riboflavin [RHEA:20772]
